Butanoate metabolism in Paenibacillus barengoltzii G22
Subsystem of AGORA2 Paenibacillus barengoltzii G22, a genome-scale metabolic model of Paenibacillus barengoltzii G22, version 2.01. It holds 5 reactions and 3 genes.
Reactions are grouped by the subsystem they have in other AGORA2 strains.

1. acyl-CoA dehydrogenase (butanoyl-CoA), EC 1.3.8.1
   crotonoyl-CoA(4-) + H+ + NADH <-> Butanoyl-CoA + NAD+  (cytoplasm)
   Genes: g.31355.CDS.1530

2. R R butanediol dehydrogenase, EC 1.1.1.4
   R R 2 3 Butanediol + NAD+ <-> (R)-Acetoin + H+ + NADH  (cytoplasm)
   Genes: g.31355.CDS.2671

3. acetoin dehydrogenase complex, EC 2.3.1.190
   (R)-Acetoin + CoA + NAD+ <-> Acetaldehyde + Acetyl-CoA + H+ + NADH  (cytoplasm)

4. acetoacetyl-CoA reductase reversible
   Acetoacetyl-CoA + H+ + NADPH -> (S)-3-hydroxybutanoyl-CoA(4-) + NADP+  (cytoplasm)
   Genes: g.31355.CDS.1127 or g.31355.CDS.1127

5. (S,S)-Butane-2,3-diol:NAD+ oxidoreductase, EC 1.1.1.76
   (S,S)-2,3-Butanediol + NAD+ <-> (S)-Acetoin + H+ + NADH  (cytoplasm)
   Genes: g.31355.CDS.2671